Protein pupylation in Rhodococcoides kyotonense

Class: Protein modification. Proteins placed by automatic annotation (unreviewed entries).

Other members. Genes: pafA (A3K89_01940, A0A177YF86), pafA (SAMN05421642_10150, A0A239CJV5)
